# Neurotrophin signaling pathway - Microcebus murinus (gray mouse lemur)
KEGG pathway mmur04722
Organism: Microcebus murinus (gray mouse lemur) (Eukaryotes > Animals > Mammals > Primates)
Genes are placed on KEGG's reference pathway by orthology. The organism may not use every step.
Class: Organismal Systems > Nervous system

Interactions and regulation (reference wiring, genes placed by orthology)
  NGF activates NTRK1 and NGFR by binding.
  NTRK1 activates KIDINS220, SH2B2, SH2B1/SH2B3, SHC1 group (SHC1, SHC2, SHC3, SHC4) and IRS1 by phosphorylation.
  NTRK1 activates FRS2 and PLCG1/PLCG2.
  NTRK1 binds GRB2, ABL1 and MATK.
  FRS2 binds CRK/CRKL.
  CRK/CRKL binds RAPGEF1.
  RAPGEF1 activates RAP1A/RAP1B.
  RAP1A/RAP1B activates BRAF.
  BRAF activates MAP2K1/MAP2K2.
  MAP2K1/MAP2K2 activates MAPK6/MAPK3/MAPK1 by phosphorylation.
  MAPK6/MAPK3/MAPK1 activates RPS6KA6 group (RPS6KA6, RPS6KA1, RPS6KA2, RPS6KA3) and RPS6KA5 by phosphorylation.
  MAPK6/MAPK3/MAPK1 inhibits HRAS/KRAS/NRAS by phosphorylation.
  HRAS/KRAS/NRAS activates RAF1/BRAF and PIK3R2 group (PIK3R2, PIK3R3, PIK3R1, PIK3CA, PIK3CB, PIK3CD).
  HRAS/KRAS/NRAS indirectly activates MAP3K3.
  HRAS/KRAS/NRAS indirectly activates MAPK13 group (MAPK13, MAPK14, MAPK11, MAPK12) by phosphorylation.
  MAP3K3 activates MAP2K5 by phosphorylation.
  MAP2K5 activates MAPK7 by phosphorylation.
  MAPK7 activates RPS6KA6 group by phosphorylation.
  RPS6KA6 group activates ATF4 by phosphorylation.
  RPS6KA6 group inhibits HRAS/KRAS/NRAS by phosphorylation.
  ATF4 induces expression of BCL2.
  RAF1/BRAF activates MAP2K1/MAP2K2 by phosphorylation.
  MAPK13 group activates MAPKAPK2 by phosphorylation.
  MAPKAPK2 activates ATF4.
  PIK3R2 group activates AKT1/AKT3/AKT2 and PDPK1 via Phosphatidylinositol-3,4,5-trisphosphate.
  PDPK1 activates AKT1/AKT3/AKT2.
  AKT1/AKT3/AKT2 indirectly phosphorylates NFKBIB/NFKBIA/NFKBIE.
  AKT1/AKT3/AKT2 inhibits FOXO3, BAD and GSK3B by phosphorylation.
  FOXO3 induces expression of FASLG.
  NFKBIB/NFKBIA/NFKBIE dissociates from NFKB1/RELA.
  RPS6KA5 activates ATF4 by phosphorylation.
  KIDINS220 binds CRK/CRKL.
  SH2B1/SH2B3 binds GRB2.
  GRB2 binds SOS2/SOS1 and PTPN11.
  PTPN11 binds PIK3R2 group.
  SOS2/SOS1 activates HRAS/KRAS/NRAS.
  SH2B2 binds GRB2.
  IRS1 activates PIK3R2 group.
  SHC1 group binds GAB1 and GRB2.
  GAB1 binds PIK3R2 group.
  PLCG1/PLCG2 activates PRKCD via Diacylglycerol.
  PLCG1/PLCG2 activates CALM2 group (CALM2, CALM3, CALML4, CALM1, CALML6, 105858210 [CALM], 105870055 [CALM]) via Calcium cation.
  CALM2 group activates CAMK2B group (CAMK2B, CAMK2G, CAMK2D, CAMK2A, CAMK4).
  CAMK2B group indirectly activates ATF4.
  PRKCD activates MAP2K1/MAP2K2.
  NGFR binds ARHGDIG/ARHGDIB/ARHGDIA, PRDM4, MAGED1, TRAF6, ZNF274, RIPK2, IRAK1 group (IRAK1, IRAK2, IRAK3, IRAK4) and SORT1.
  NGFR inhibits RHOA/105881031 [RHOA].
  NGFR activates CDC42, RAC1 and BEX3.
  NGFR inhibits PIK3R2 group via N-Acylsphingosine.
  ARHGDIG/ARHGDIB/ARHGDIA activates RHOA/105881031 [RHOA].
  TRAF6 ubiquitinates ZNF274.
  TRAF6 activates MAPK8/MAPK10/MAPK9.
  MAPK8/MAPK10/MAPK9 activates JUN and TP53.
  TP53 activates BAX.
  BEX3 binds YWHAE.
  RAC1 activates MAP3K1 and MAP3K5.
  MAP3K5 activates MAP2K7.
  MAP2K7 activates MAPK8/MAPK10/MAPK9.
  MAP3K1 activates MAP2K7.
  CDC42 activates MAP3K1 and MAP3K5.
  BDNF activates NTRK2/105883785 [NTRK2] and NGFR by binding.
  NTRK2/105883785 [NTRK2] activates SH2B2, SH2B1/SH2B3, SHC1 group and IRS1 by phosphorylation.
  NTRK2/105883785 [NTRK2] binds GRB2, ABL1 and MATK.
  NTRK2/105883785 [NTRK2] activates PLCG1/PLCG2.
  NTF4 activates NTRK2/105883785 [NTRK2] and NGFR by binding.
  NTF3 activates NTRK1, NTRK2/105883785 [NTRK2], NTRK3 and NGFR by binding.
  NTRK3 activates SH2B2, SH2B1/SH2B3, SHC1 group and IRS1 by phosphorylation.
  NTRK3 binds GRB2, ABL1 and MATK.
  NTRK3 activates PLCG1/PLCG2.
  TP73 inhibits TP53.
  The complex of IRAK1 group + TRAF6 indirectly activates IKBKB.
  IKBKB phosphorylates NFKBIB/NFKBIA/NFKBIE.

Genes
  PIK3CA (105855821): phosphatidylinositol 4,5-bisphosphate 3-kinase catalytic subunit alpha isoform isoform X1 [K00922; EC 2.7.1.153]
  PIK3CB (105862660): phosphatidylinositol 4,5-bisphosphate 3-kinase catalytic subunit beta isoform isoform X1 [K00922; EC 2.7.1.153]
  PIK3CD (105886063): phosphatidylinositol 4,5-bisphosphate 3-kinase catalytic subunit delta isoform isoform X1 [K00922; EC 2.7.1.153]
  PLCG1 (105865830): 1-phosphatidylinositol 4,5-bisphosphate phosphodiesterase gamma-1 isoform X1 [K01116; EC 3.1.4.11]
  BAD (105878474): bcl2-associated agonist of cell death [K02158]
  BAX (105865602): apoptosis regulator BAX isoform X2 [K02159]
  BCL2 (105876728): apoptosis regulator Bcl-2 [K02161]
  105858210: calmodulin-alpha-like [K02183]
  CALM2 (105867016): calmodulin [K02183]
  CALM3 (105869569): calmodulin [K02183]
  105870055: calmodulin-like [K02183]
  CALML4 (105873434): calmodulin-like protein 4 [K02183]
  CALM1 (105876291): calmodulin [K02183]
  CALML6 (105877681): LOW QUALITY PROTEIN: calmodulin-like protein 6 [K02183]
  NFKB1 (105874819): nuclear factor NF-kappa-B p105 subunit isoform X1 [K02580]
  NFKBIB (105876808): NF-kappa-B inhibitor beta [K02581]
  NGF (105878704): beta-nerve growth factor isoform X1 [K02582]
  NGFR (105885093): tumor necrosis factor receptor superfamily member 16 isoform X1 [K02583]
  PIK3R2 (105855026): phosphatidylinositol 3-kinase regulatory subunit beta [K02649]
  PIK3R3 (105877483): phosphatidylinositol 3-kinase regulatory subunit gamma isoform X1 [K02649]
  PIK3R1 (105881219): phosphatidylinositol 3-kinase regulatory subunit alpha isoform X1 [K02649]
  HRAS (105874032): GTPase HRas [K02833]
  GSK3B (105879917): glycogen synthase kinase-3 beta isoform X1 [K03083; EC 2.7.11.26]
  SOS2 (105867678): son of sevenless homolog 2 [K03099]
  SOS1 (105884529): son of sevenless homolog 1 [K03099]
  TRAF6 (105856828): TNF receptor-associated factor 6 isoform X1 [K03175; EC 2.3.2.27]
  NTRK1 (105873105): high affinity nerve growth factor receptor isoform X1 [K03176; EC 2.7.10.1]
  RAP1A (105878770): ras-related protein Rap-1A isoform X1 [K04353]
  BDNF (105860148): brain-derived neurotrophic factor isoform X1 [K04355]
  NTF3 (105881438): neurotrophin-3 [K04356]
  NTRK2 (105879502): neurotrophic tyrosine kinase receptor type 2 [K04360; EC 2.7.10.1]
  105883785: neurotrophic tyrosine kinase receptor type 2 [K04360; EC 2.7.10.1]
  GRB2 (105878936): growth factor receptor-bound protein 2 [K04364]
  BRAF (105873244): serine/threonine-protein kinase B-raf isoform X1 [K04365; EC 2.7.11.1]
  RAF1 (105882676): RAF proto-oncogene serine/threonine-protein kinase isoform X1 [K04366; EC 2.7.11.1]
  MAP2K1 (105868083): dual specificity mitogen-activated protein kinase kinase 1 [K04368; EC 2.7.12.2]
  MAP2K2 (105873938): dual specificity mitogen-activated protein kinase kinase 2 [K04369; EC 2.7.12.2]
  MAPK6 (105870697): mitogen-activated protein kinase 1/3 [K04371; EC 2.7.11.24]
  MAPK3 (105871124): mitogen-activated protein kinase 3 [K04371; EC 2.7.11.24]
  MAPK1 (105877796): mitogen-activated protein kinase 1 [K04371; EC 2.7.11.24]
  RPS6KA6 (105856794): ribosomal protein S6 kinase alpha-6 isoform X1 [K04373; EC 2.7.11.1]
  RPS6KA1 (105863518): ribosomal protein S6 kinase alpha-1 isoform X1 [K04373; EC 2.7.11.1]
  RPS6KA2 (105877858): ribosomal protein S6 kinase alpha-2 isoform X1 [K04373; EC 2.7.11.1]
  RPS6KA3 (105882367): ribosomal protein S6 kinase alpha-3 isoform X1 [K04373; EC 2.7.11.1]
  ATF4 (105858535): cyclic AMP-dependent transcription factor ATF-4 [K04374]
  FASLG (105871667): tumor necrosis factor ligand superfamily member 6 [K04389]
  RAC1 (105868254): ras-related C3 botulinum toxin substrate 1 isoform X1 [K04392]
  CDC42 (105873610): cell division control protein 42 homolog isoform X1 [K04393]
  MAP3K1 (105877272): LOW QUALITY PROTEIN: mitogen-activated protein kinase kinase kinase 1 [K04416; EC 2.7.11.25]
  MAP3K3 (105861627): mitogen-activated protein kinase kinase kinase 3 isoform X1 [K04421; EC 2.7.11.25]
  MAP3K5 (105857227): mitogen-activated protein kinase kinase kinase 5 isoform X1 [K04426; EC 2.7.11.25]
  MAP2K7 (105885655): dual specificity mitogen-activated protein kinase kinase 7 isoform X1 [K04431; EC 2.7.12.2]
  CRK (105857910): adapter molecule crk isoform X1 [K04438]
  CRKL (105877776): crk-like protein [K04438]
  MAPK8 (105860097): mitogen-activated protein kinase 8 isoform X1 [K04440; EC 2.7.11.24]
  MAPK10 (105864291): mitogen-activated protein kinase 8/9/10 (c-Jun N-terminal kinase) [K04440; EC 2.7.11.24]
  MAPK9 (105865754): mitogen-activated protein kinase 9 isoform X1 [K04440; EC 2.7.11.24]
  MAPK10 (105874790): mitogen-activated protein kinase 10 isoform X1 [K04440; EC 2.7.11.24]
  MAPK13 (105861389): mitogen-activated protein kinase 13 [K04441; EC 2.7.11.24]
  MAPK14 (105861390): mitogen-activated protein kinase 14 isoform X1 [K04441; EC 2.7.11.24]
  MAPK11 (105885016): mitogen-activated protein kinase 11 isoform X1 [K04441; EC 2.7.11.24]
  MAPK12 (105885017): mitogen-activated protein kinase 12 [K04441; EC 2.7.11.24]
  MAPKAPK2 (105869016): MAP kinase-activated protein kinase 2 [K04443; EC 2.7.11.1]
  RPS6KA5 (105876284): ribosomal protein S6 kinase alpha-5 isoform X1 [K04445; EC 2.7.11.1]
  JUN (105882585): transcription factor AP-1 [K04448]
  TP53 (105877486): cellular tumor antigen p53 [K04451]
  AKT1 (105861093): RAC-alpha serine/threonine-protein kinase isoform X1 [K04456; EC 2.7.11.1]
  AKT3 (105863738): RAC-gamma serine/threonine-protein kinase isoform X1 [K04456; EC 2.7.11.1]
  AKT2 (105876768): RAC-beta serine/threonine-protein kinase isoform X1 [K04456; EC 2.7.11.1]
  MAP2K5 (105873441): dual specificity mitogen-activated protein kinase kinase 5 isoform X1 [K04463; EC 2.7.12.2]
  MAPK7 (105862003): mitogen-activated protein kinase 7 [K04464; EC 2.7.11.24]
  PSEN1 (105858213): presenilin-1 [K04505; EC 3.4.23.-]
  RHOA (105874961): transforming protein RhoA [K04513]
  105881031: transforming protein RhoA-like isoform X1 [K04513]
  CAMK2B (105858406): calcium/calmodulin-dependent protein kinase type II subunit beta isoform X1 [K04515; EC 2.7.11.17]
  CAMK2G (105868864): calcium/calmodulin-dependent protein kinase type II subunit gamma isoform X1 [K04515; EC 2.7.11.17]
  CAMK2D (105879489): calcium/calmodulin-dependent protein kinase type II subunit delta isoform X2 [K04515; EC 2.7.11.17]
  CAMK2A (105885735): calcium/calmodulin-dependent protein kinase (CaM kinase) II [K04515; EC 2.7.11.17]
  PSEN2 (105863820): presenilin 2 [K04522; EC 3.4.23.-]
  IRAK1 (105867330): interleukin-1 receptor-associated kinase 1 isoform X1 [K04730; EC 2.7.11.1]
  IRAK2 (105869053): interleukin-1 receptor-associated kinase 2 [K04731; EC 2.7.11.1]
  IRAK3 (105880981): interleukin-1 receptor-associated kinase 3 [K04732; EC 2.7.11.1]
  IRAK4 (105861650): interleukin-1 receptor-associated kinase 4 isoform X1 [K04733; EC 2.7.11.1]
  NFKBIA (105855502): NF-kappa-B inhibitor alpha [K04734]
  RELA (105878531): transcription factor p65 isoform X1 [K04735]
  NTRK3 (105884701): NT-3 growth factor receptor isoform X1 [K05101; EC 2.7.10.1]
  PLCG2 (105859475): 1-phosphatidylinositol 4,5-bisphosphate phosphodiesterase gamma-2 [K05859; EC 3.1.4.11]
  CAMK4 (105865738): calcium/calmodulin-dependent protein kinase type IV isoform X1 [K05869; EC 2.7.11.17]
  NFKBIE (105859539): NF-kappa-B inhibitor epsilon [K05872]
  PRKCD (105875067): protein kinase C delta type isoform X1 [K06068; EC 2.7.11.13]
  PDPK1 (105859676): 3-phosphoinositide-dependent protein kinase 1 isoform X1 [K06276; EC 2.7.11.1]
  RAPGEF1 (105859859): rap guanine nucleotide exchange factor 1 isoform X1 [K06277]
  SHC1 (105873192): SHC-transforming protein 1 isoform X1 [K06279]
  ABL1 (105865709): tyrosine-protein kinase ABL1 isoform X1 [K06619; EC 2.7.10.2]
  YWHAE (105857911): 14-3-3 protein epsilon isoform X1 [K06630]
  SH2B2 (105868276): SH2B adapter protein 2 isoform X1 [K07193]
  IKBKB (105878144): inhibitor of nuclear factor kappa-B kinase subunit beta isoform X1 [K07209; EC 2.7.11.10]
  PTPN11 (105878675): tyrosine-protein phosphatase non-receptor type 11 isoform X1 [K07293; EC 3.1.3.48]
  KRAS (105857286): GTPase KRas isoform X1 [K07827]
  NRAS (105878710): GTPase NRas [K07828]
  RAP1B (105880992): ras-related protein Rap-1b [K07836]
  RIPK2 (105860682): receptor-interacting serine/threonine-protein kinase 2 [K08846; EC 2.7.11.1]
  MATK (105873947): megakaryocyte-associated tyrosine kinase [K08888; EC 2.7.10.2]
  FOXO3 (105864914): forkhead box protein O3 isoform X1 [K09408]
  GAB1 (105881860): GRB2-associated-binding protein 1 isoform X1 [K09593]
  TP73 (105877363): tumor protein p73 [K10148]
  SORT1 (105863980): sortilin [K12388]
  NTF4 (105865604): neurotrophin-4 [K12457]
  ZNF274 (105867737): zinc finger protein 274 [K12458]
  SH2B1 (105868282): SH2B adaptor protein 1/3 [K12459]
  SH2B3 (105878693): SH2B adaptor protein 1/3 [K12459]
  KIDINS220 (105882945): ankyrin repeat-rich membrane spanning protein [K12460]
  FRS2 (105884632): fibroblast growth factor receptor substrate 2 isoform X1 [K12461]
  ARHGDIG (105856264): Rho GDP-dissociation inhibitor [K12462]
  ARHGDIB (105865293): Rho GDP-dissociation inhibitor [K12462]
  ARHGDIA (105884951): Rho GDP-dissociation inhibitor [K12462]
  PRDM4 (105875629): PR domain zinc finger protein 4 [K12463; EC 2.1.1.-]
  MAGED1 (105866501): melanoma-associated antigen D1 [K12464]
  BEX3 (105884195): protein BEX3 [K12465]
  IRS1 (105862871): insulin receptor substrate 1 [K16172]
  SHC2 (105860825): SHC-transforming protein 2 isoform X1 [K17447]
  SHC3 (105876163): SHC-transforming protein 3 isoform X1 [K17448]
  SHC4 (105870730): SHC-transforming protein 4 isoform X1 [K17449]
